# Nitrogen metabolism - Thiohalobacter thiocyanaticus
KEGG pathway ttc00910
Organism: Thiohalobacter thiocyanaticus (Prokaryotes > Bacteria > other Gammaproteobacteria > Thiohalobacter)
Derived from the reference map by orthology, which does not show that the pathway is active here.
Class: Metabolism > Energy metabolism

Denitrification, nitrate => nitrogen (module M00529, partly present):
(1) Nitrate <=> Nitrite. Reaction R00798. No gene is listed for this step.
(2) Nitrite => Nitric oxide. Nitric oxide + H2O + Ferricytochrome c <=> Nitrite + Ferrocytochrome c + H+ (R00783, EC 1.7.2.1). Catalysed by nitrite reductase (NO-forming) / hydroxylamine reductase: FOKN1_0459, FOKN1_0707. Alternatively: Nitric oxide + H2O + Oxidized azurin <=> Nitrite + Reduced azurin + H+ (R00785, EC 1.7.2.1). Catalysed by nitrite reductase (NO-forming) / hydroxylamine reductase: FOKN1_0459, FOKN1_0707.
(3) Nitric oxide => Nitrous oxide. 2 Nitric oxide + 2 Ferrocytochrome c + 2 H+ <=> Nitrous oxide + 2 Ferricytochrome c + H2O (R00294, EC 1.7.2.5). Catalysed by nitric oxide reductase subunit C: FOKN1_0471; nitric oxide reductase subunit B: FOKN1_0472.
(4) Nitrous oxide => Nitrogen. Nitrogen + 2 Ferricytochrome c + H2O <=> Nitrous oxide + 2 Ferrocytochrome c + 2 H+ (R02804, EC 1.7.2.4). Catalysed by nitrous-oxide reductase: FOKN1_0425.

Further reactions:
- Ammonia => L-Glutamine. ATP + L-Glutamate + Ammonia <=> ADP + Orthophosphate + L-Glutamine (R00253, EC 6.3.1.2). Catalysed by glutamine synthetase: FOKN1_0182.
- L-Glutamine => L-Glutamate. 2 L-Glutamate + 2 Oxidized ferredoxin <=> L-Glutamine + 2-Oxoglutarate + 2 Reduced ferredoxin + 2 H+ (R00021, EC 1.4.7.1). Catalysed by glutamate synthase (ferredoxin): FOKN1_0078.
- L-Glutamate <=> Ammonia. L-Glutamate + NAD+ + H2O <=> 2-Oxoglutarate + Ammonia + NADH + H+ (R00243, EC 1.4.1.3). Catalysed by glutamate dehydrogenase (NAD(P)+): FOKN1_0416.
- L-Glutamate <=> Ammonia. L-Glutamate + NADP+ + H2O <=> 2-Oxoglutarate + Ammonia + NADPH + H+ (R00248, EC 1.4.1.13, 1.4.1.3, 1.4.1.4). Catalysed by glutamate dehydrogenase (NAD(P)+): FOKN1_0416; glutamate dehydrogenase (NADP+): FOKN1_2381; glutamate synthase (NADPH) small chain: FOKN1_0079.
- L-Glutamine => L-Glutamate. 2 L-Glutamate + NADP+ <=> L-Glutamine + 2-Oxoglutarate + NADPH + H+ (R00114, EC 1.4.1.13). Catalysed by glutamate synthase (NADPH) small chain: FOKN1_0079.
- CO2 => HCO3-. HCO3- + H+ <=> CO2 + H2O (R10092, EC 4.2.1.1). Catalysed by carbonic anhydrase: FOKN1_0940, FOKN1_3069.
- HCO3- + Cyanate => Carbamate. Cyanate + H+ + HCO3- <=> CO2 + Carbamate (R03546, EC 4.2.1.104). Catalysed by cyanate lyase: FOKN1_0938.
- Hydroxylamine => Ammonia. Ammonia + NAD+ + H2O <=> Hydroxylamine + NADH + H+ (R00143, EC 1.7.99.1). Catalysed by nitrite reductase (NO-forming) / hydroxylamine reductase: FOKN1_0459, FOKN1_0707.

Other genes on the map:
- FOKN1_0935: ABC-type nitrate/sulfonate/bicarbonate transporters, periplasmic components [K15576]
- FOKN1_0936: ABC-type nitrate/sulfonate/bicarbonate transporter, permease component [K15577]
- FOKN1_0937: ABC-type nitrate/sulfonate/bicarbonate transporter, ATPase component [K15578; EC 7.3.2.4]
